Organism: Avena sativa

Inferred computationally, by protein orthology, from the curated rice pathway; names of forms and residue numbers follow that pathway's proteins.

Steps, following the curated links (steps without a link are placed after those that make their inputs):

Reaction 1: cystathionine beta-lyase
Inputs: H2O + CYSTA
Outputs: L-homocysteine + NH3 + PYR
Location: plastid stroma
Catalyst: aminotransferase (LOC_OS11G35040.1) [cytosol]
Where:
  CYSTA = cystathionine
  PYR = pyruvate
  aminotransferase (LOC_OS11G35040.1) = any of Homologues of aminotransferase / tyrosine transaminase, Homologues of cystathionine gamma-synthase (LOC_OS06G07860.1)
  Homologues of aminotransferase / tyrosine transaminase = any of AVESA.00001b.r3.7Dg0001839, AVESA.00001b.r3.7Ag0002821
  Homologues of cystathionine gamma-synthase (LOC_OS06G07860.1) = any of AVESA.00001b.r3.7Dg0003239, AVESA.00001b.r3.5Cg0003048, AVESA.00001b.r3.7Ag0000902
Leads to: step 2, step 3

Reaction 2: 5-methyltetrahydropteroyltriglutamate--homocysteine S-methyltransferase
Inputs: LHCYS + 5-methyltetrahydropteroyltri-L-glutamate
Outputs: L-Met + tetrahydropteroyltri-L-glutamate
Location: cytosol
Catalyst: Homologues of 5-methyltetrahydropteroyltriglutamate--homocysteine methyltransferase (LOC_OS12G42876.1), 5-methyltetrahydropteroyltriglutamate-homocysteine S-methyltransferase activity (EC 2.1.1.14)
Where:
  LHCYS = L-homocysteine
  5-methyltetrahydropteroyltri-L-glutamate = 5-methyltetrahydropteroyltri-L-glutamic acid
  L-Met = L-methionine zwitterion
  tetrahydropteroyltri-L-glutamate = tetrahydropteroyltri-L-glutamic acid
  Homologues of 5-methyltetrahydropteroyltriglutamate--homocysteine methyltransferase (LOC_OS12G42876.1) = any of AVESA.00001b.r3.4Dg0000710, AVESA.00001b.r3.7Cg0003006, AVESA.00001b.r3.4Ag0000373
Follows, from another pathway: Adenosylhomocysteinase
Leads on, in another pathway, to: Methionine adenosyltransferase

Reaction 3: S-methyl-L-methionine+L-homocysteine->L-methionine
Inputs: LHCYS + SMM
Outputs: L-Met
Location: cytosol
Catalyst: homocysteine S-methyltransferase, S-adenosylmethionine-homocysteine S-methyltransferase activity (EC 2.1.1.10)
Where:
  SMM = S-methyl-L-methionine zwitterion
  homocysteine S-methyltransferase = any of Homologues of homocysteine S-methyltransferase protein (LOC_OS03G12110.1), AVESA.00001b.r3.5Ag0001047, AVESA.00001b.r3.4Ag0001069
  Homologues of homocysteine S-methyltransferase protein (LOC_OS03G12110.1) = any of AVESA.00001b.r3.1Dg0003021, AVESA.00001b.r3.4Cg0003667, AVESA.00001b.r3.5Ag0000145
Follows, from another pathway: Methionine S-methyltransferase
Leads on, in another pathway, to: Methionine S-methyltransferase

Reaction 4: homoserine kinase
Inputs: homoserine + ATP
Outputs: O-phospho-L-homoserine + ADP
Location: plastid stroma
Catalyst: Homologues of GHMP kinases ATP-binding protein (LOC_OS02G58510.1) [cytosol], homoserine kinase activity (EC 2.7.1.39)
Where:
  homoserine = L-homoserine
  Homologues of GHMP kinases ATP-binding protein (LOC_OS02G58510.1) = any of AVESA.00001b.r3.2Cg0002614, AVESA.00001b.r3.2Dg0001845, AVESA.00001b.r3.2Ag0001918
Follows, from another pathway: homoserine dehydrogenase
Leads on, in another pathway, to: threonine synthase

Reaction 5: homocysteine S-methyltransferase
Inputs: LHCYS + AdoMet
Outputs: AdoHcy + L-Met
Location: cytosol
Catalyst: homocysteine S-methyltransferase
Where:
  AdoMet = S-adenosyl-L-methionine zwitterion
  AdoHcy = S-adenosyl-L-homocysteine zwitterion

Participating genes (16): AVESA.00001b.r3.1Dg0003021, AVESA.00001b.r3.2Ag0001918, AVESA.00001b.r3.2Cg0002614, AVESA.00001b.r3.2Dg0001845, AVESA.00001b.r3.4Ag0000373, AVESA.00001b.r3.4Ag0001069, AVESA.00001b.r3.4Cg0003667, AVESA.00001b.r3.4Dg0000710, AVESA.00001b.r3.5Ag0000145, AVESA.00001b.r3.5Ag0001047, AVESA.00001b.r3.5Cg0003048, AVESA.00001b.r3.7Ag0000902, AVESA.00001b.r3.7Ag0002821, AVESA.00001b.r3.7Cg0003006, AVESA.00001b.r3.7Dg0001839, AVESA.00001b.r3.7Dg0003239

Pathway: Methionine biosynthesis II
Plant Reactome R-ASA-1119400; GO: L-methionine biosynthetic process (GO:0071265)

Part of: Amino acid biosynthesis